EMBL GEMs Demequina globuliformis NBRC 106266: Transport, extracellular
Organism: Demequina globuliformis NBRC 106266
26 reactions and 10 genes.
The model file names no subsystems; reactions are grouped by the subsystem or pathway that their identifiers have in BiGG, VMH, KEGG or MetaCyc, so a group may be only a fragment of its pathway.

- Acetaldehyde [extracellular space] ⇌ Acetaldehyde [cytosol]. Acetaldehyde reversible transport, spontaneous (no gene).
- L-Alanine [extracellular space] + H+ [extracellular space] ⇌ L-Alanine [cytosol] + H+ [cytosol]. L alanine reversible transport via proton symport, encoded by WP_062079308.1.
- D Arabinose [extracellular space] ⇌ D Arabinose [cytosol]. D arabinose reversible transport, no gene assigned.
- L-Aspartate [extracellular space] + 3 H+ [extracellular space] → L-Aspartate [cytosol] + 3 H+ [cytosol]. L-asparate transport via proton symport (3 H), encoded by WP_062079381.1.
- Benzoate [extracellular space] ⇌ Benzoate [cytosol]. Benzoate transport (diffusion), spontaneous (no gene).
- Choline [extracellular space] + H+ [extracellular space] ⇌ Choline [cytosol] + H+ [cytosol]. Choline transport via proton symport, encoded by WP_083966843.1.
- CO2 [extracellular space] ⇌ CO2 [cytosol]. CO2 transporter via diffusion, spontaneous (no gene).
- Cytidine [extracellular space] + Sodium [extracellular space] → Cytidine [cytosol] + Sodium [cytosol]. Cytidine transport in via sodium symport, no gene assigned.
- ATP [cytosol] + H2O [cytosol] + Deoxyribose [extracellular space] → ADP [cytosol] + H+ [cytosol] + Phosphate [cytosol] + Deoxyribose [cytosol]. Deoxyribose transport via ABC system, no gene assigned.
- Ethanolamine [extracellular space] ⇌ Ethanolamine [cytosol]. Ethanolamine transport via diffusion  extracellular, no gene assigned.
- Fumarate [extracellular space] + 3 H+ [extracellular space] → Fumarate [cytosol] + 3 H+ [cytosol]. Fumarate transport via proton symport (3 H), encoded by WP_062079381.1.
- D-Glyceraldehyde [extracellular space] ⇌ D-Glyceraldehyde [cytosol]. Glyceraldehyde facilitated diffusion, no gene assigned.
- Guanine [extracellular space] + H+ [extracellular space] → Guanine [cytosol] + H+ [cytosol]. Guanine reversible transport via proton symport, encoded by WP_062076964.1.
- H2O [extracellular space] ⇌ H2O [cytosol]. H2O transport via diffusion, encoded by WP_083966647.1 (can also be spontaneous).
- Hydrogen sulfide [extracellular space] ⇌ Hydrogen sulfide [cytosol]. H2St, spontaneous (no gene).
- H+ [extracellular space] + Hypoxanthine [extracellular space] → H+ [cytosol] + Hypoxanthine [cytosol]. Hypoxanthine reversible transport via proton symport, encoded by WP_062076964.1.
- H+ [extracellular space] + Potassium [extracellular space] → H+ [cytosol] + Potassium [cytosol]. Potassium reversible transport  via proton symport, encoded by WP_062077018.1 or WP_062078272.1 or (WP_062077017.1 and WP_062077018.1).
- 3 H+ [extracellular space] + L-Malate [extracellular space] → 3 H+ [cytosol] + L-Malate [cytosol]. Malate transport via proton symport (3 H), encoded by WP_062079381.1.
- H+ [extracellular space] + Melibiose [extracellular space] → H+ [cytosol] + Melibiose [cytosol]. Melibiose transport in via symport, no gene assigned.
- 2 Sodium [cytosol] + 3 H+ [extracellular space] → 3 H+ [cytosol] + 2 Sodium [extracellular space]. Sodium proton antiporter (H:NA is 1.5), encoded by WP_062076380.1.
- Ammonium [extracellular space] ⇌ Ammonium [cytosol]. Ammonia reversible transport, encoded by WP_062076525.1 (can also be spontaneous).
- Nitric oxide [extracellular space] ⇌ Nitric oxide [cytosol]. NO transport (diffusion), no gene assigned.
- O2 [extracellular space] ⇌ O2 [cytosol]. O2 transport  diffusion, spontaneous (no gene).
- Pyridoxine [extracellular space] ⇌ Pyridoxine [cytosol]. Pyridoxine transport via diffusion, no gene assigned.
- 3 H+ [extracellular space] + Succinate [extracellular space] → 3 H+ [cytosol] + Succinate [cytosol]. Succintate transport via proton symport (3 H), encoded by WP_062079381.1.
- H+ [extracellular space] + Thiamin [extracellular space] → H+ [cytosol] + Thiamin [cytosol]. Thiamine transport in via proton symport, no gene assigned.